One subsystem of EMBL GEMs Rhodococcus fascians A44A A44a, a genome-scale metabolic model of Rhodococcus fascians A44A A44a: 3 reactions and 5 genes.
The model file names no subsystems; reactions are grouped by the subsystem or pathway that their identifiers have in BiGG, VMH, KEGG or MetaCyc, so a group may be only a fragment of its pathway.

reaction | equation | compartment | EC | gene rule | PMID
Mannose 1 phosphate guanylyltransferase | GTP + H+ + D-Mannose 1-phosphate → GDP-D-mannose + Diphosphate | cytosol | 2.7.7.13 | WP_019666132.1 | -
L-rhamnose transport via proton symport | H+ [extracellular space] + L-Rhamnose [extracellular space] → H+ [cytosol] + L-Rhamnose [cytosol] | several | - | WP_019663735.1 | -
D sorbitol dehydrogenase  D fructose producing | NAD+ + D-Sorbitol → D-Fructose + H+ + NADH | cytosol | 1.1.1.15 | WP_037138612.1 or WP_037184638.1 or WP_052059955.1 | -

Subsystem: Fructose and mannose metabolism